Carbohydrates and related molecules in Eubacterium xylanophilum ATCC 35991
Subsystem of EMBL GEMs Eubacterium xylanophilum ATCC 35991, a genome-scale metabolic model of Eubacterium xylanophilum ATCC 35991. It holds 4 reactions and 2 genes.
The model file names no subsystems; reactions are grouped by the subsystem or pathway that their identifiers have in BiGG, VMH, KEGG or MetaCyc, so a group may be only a fragment of its pathway.

1. Arabinose reductase, EC 1.1.1.2, 1.1.1.21
   L-Arabinose + H+ + NADPH <=> NADP+ + L Arabinitol  (cytosol)
   Genes: WP_026835079.1

2. Alpha N arabinofuranosidase
   3 H2O + Alpha L Arabinan => 3 L-Arabinose  (extracellular space)
   Genes: WP_051437686.1

3. Methyl cis aconitase
   2-Methylcitrate <=> Methylisocitrate  (cytosol)

4. D sorbitol dehydrogenase, EC 1.1.99.21
   FAD + D-Sorbitol <=> FADH2 + L Sorbose  (cytosol)